# Araip.HU9DW targets

Organism: Arachis ipaensis
Source: PlantRegMap
Method: promoter motif matches that lie in conserved elements or pass the FunTFBS conservation filter

Targets with a functional binding site (FunTFBS) (7):
Araip.1E138, Araip.44SH7, Araip.AUW90, Araip.C9YWV, Araip.CP6YA, Araip.M6PZR, Araip.PL9U4

Targets with a motif in a conserved element (103):
Araip.0637R, Araip.0J199, Araip.0PX5T, Araip.1B6QA, Araip.1D5WV, Araip.1KE3S, Araip.1N4JV, Araip.1T433, Araip.1T9DH, Araip.273K6, Araip.2ES9V, Araip.318P1, Araip.3280G, Araip.339RT, Araip.33L0L, Araip.36D69, Araip.45CYE, Araip.45PGJ, Araip.4EL83, Araip.53HU3, Araip.562CH, Araip.67KBG, Araip.6JY95, Araip.75757, Araip.79V5G,
Araip.7PQ7V, Araip.99G4Z, Araip.9B5MM, Araip.A69R7, Araip.AI2UW, Araip.B0LR2, Araip.B4YMH, Araip.B81YA, Araip.BJ25J, Araip.BJ799, Araip.BQ3YH, Araip.C2ZAF, Araip.CNH5B, Araip.D7N1Q, Araip.DJY7D, Araip.E972C, Araip.EF6DR, Araip.F4A5I, Araip.FG626, Araip.FS7TB, Araip.G2F1A, Araip.GDN6D, Araip.GHD8H, Araip.GRR98, Araip.GV3ZT,
Araip.H1HCP, Araip.H8S62, Araip.HE4VX, Araip.I7DLU, Araip.IEF2F, Araip.IXA08, Araip.JHX0J, Araip.JJ685, Araip.KJ4AU, Araip.L1T1H, Araip.L6TM2, Araip.LE6XA, Araip.LP6IV, Araip.MMJ7G, Araip.MZW55, Araip.NL7BI, Araip.NS94D, Araip.NT1RC, Araip.P0JGK, Araip.P0KGV, Araip.P9IG4, Araip.PF76P, Araip.PI90Q, Araip.PY4MD, Araip.Q3W10,
Araip.Q9CQR, Araip.QYH1X, Araip.R45ET, Araip.R948C, Araip.RE1MJ, Araip.RL0HD, Araip.RR209, Araip.S2J45, Araip.T5RE9, Araip.T6ICI, Araip.TJ1W0, Araip.TJ9GQ, Araip.U9MU5, Araip.UEW24, Araip.V45NT, Araip.V4EB8, Araip.V8CRC, Araip.V9H2E, Araip.VU9GQ, Araip.VZ2ZS, Araip.VZC3M, Araip.WQT6M, Araip.Y2JJ8, Araip.Y6HJP, Araip.YS3SK,
Araip.YYD48, Araip.Z3YT1, Araip.ZI87I
